Organism: Sulfitobacter marinus. Proteins placed by automatic annotation (unreviewed entries).

Sub-pathway: GMP from XMP (L-Gln route)
Step 1 of 1: GMP synthase (glutamine-hydrolyzing) (EC 6.3.5.2). Genes: guaA (SAMN04488040_0790, A0A1I6QLK0)
  XMP + L-glutamine + ATP + H2O = GMP + L-glutamate + AMP + diphosphate + 2 H(+) [RHEA:11680]

Pathway: GMP biosynthesis (purine metabolism) in Sulfitobacter marinus.
